# Herpes simplex virus 1 infection - Lagopus muta (rock ptarmigan)
KEGG pathway lmut05168
Organism: Lagopus muta (rock ptarmigan) (Eukaryotes > Animals > Birds > Galliformes)
Derived from the reference map by orthology, which does not show that the pathway is active here.
Class: Human Diseases > Infectious disease: viral

Herpes simplex virus 1(HSV-1) is a common human pathogen, which initially infects orofacial mucosal surfaces. The virus replicates in epithelial cells at these sites, causing clinically overt disease characterized by vesicular lesions. HSV-1 then penetrates to the nervous system and establishes latency in sensory neurons. Throughout the lifetime of the host, HSV-1 may reactivate from its latent state and reinitiate a lytic infection cycle. HSV-1 has developed various mechanisms to escape its host innate immune responses and increased its capacity to replicate and to persist. ICP34.5, ICP0, ICP27, Us11 and Vhs (UL41) are the proteins involved in viral interference.

## Interactions and regulation (reference wiring, genes placed by orthology)
* TRAF2/TRAF5 acts indirectly on CHUK/IKBKB (phosphorylation).
* CHUK/IKBKB phosphorylates NFKBIA.
* ITGB3 activates SRC.
* SRC activates SYK.
* SYK activates CARD9.
* TLR2/125691799 [TLR2] activates MYD88.
* MYD88 activates the complex of IRAK4 + TRAF6.
* The complex of IRAK4 + TRAF6 activates CHUK and the complex of TAB1/TAB2 + MAP3K7.
* The complex of TAB1/TAB2 + MAP3K7 activates CHUK/IKBKB.
* CHUK activates IRF7.
* IRF7 induces expression of 125686989 [IFNA] group (125686989 [IFNA], 125687311 [IFNA], 125687312 [IFNA], 125687313 [IFNA], 125687314 [IFNA], 125687315 [IFNA], 125687316 [IFNA]) and 125687310 [IFNB].
* NFKB1 induces expression of BIRC2 and NFKB1.
* C3 binds C5.
* TLR3 activates TICAM1.
* TICAM1 activates the complex of IRAK4 + TRAF6.
* NFKB1 induces expression of 125685332 [IL1B], 125703104 [CCL5], IL6 and IL12A/IL12B/125692572 [IL12B].
* IFIH1 activates MAVS.
* MAVS activates the complex of IRAK4 + TRAF6 and TRAF3.
* TRAF3 activates the complex of IKBKE + TBK1.
* The complex of IKBKE + TBK1 activates IRF7 by phosphorylation.
* CGAS activates Cyclic GMP-AMP.
* Cyclic GMP-AMP activates STING1.
* STING1 binds TBK1.
* TBK1 activates IRF7.
* EIF2AK2 phosphorylates EIF2S1.
* PPP1CB/PPP1CA/PPP1CC inhibits EIF2S1 by dephosphorylation.
* 2-5A activates RNASEL.
* 125687311 [IFNA] group (125686989 [IFNA], 125687311 [IFNA], 125687312 [IFNA], 125687313 [IFNA], 125687314 [IFNA], 125687315 [IFNA], 125687316 [IFNA], 125687310 [IFNB]) activates IFNAR1/IFNAR2.
* IFNAR1/IFNAR2 binds JAK1/TYK2.
* JAK1/TYK2 activates STAT1/STAT2 by phosphorylation.
* STAT1/STAT2 induces expression of EIF2AK2.
* IFNG activates IFNGR1/IFNGR2.
* IFNGR1/IFNGR2 binds JAK1/JAK2.
* JAK1/JAK2 activates STAT1 by phosphorylation.
* STAT1 induces expression of EIF2AK2.
* SOCS3 inhibits JAK1/TYK2.
* The complex of TAP1/TAP2 + 125686234 [TAPBP] binds the complex of PDIA3 + CALR3.
* The complex of PDIA3 + CALR3 binds 125685947 [MHC1]/125686243 [MHC1]/125686244 [MHC1].
* 125685947 [MHC1]/125686243 [MHC1]/125686244 [MHC1] binds B2M.
* CD74 binds 125685950 [MHC2] group (125685950 [MHC2], 125685951 [MHC2], 125686249 [MHC2], 125686250 [MHC2], 125686251 [MHC2], 125686252 [MHC2]).
* SRPK1 activates SRSF1 group (SRSF1, SRSF2, SRSF3, SRSF5, SRSF6, SRSF4, SRSF7, 125694651 [SRSF4_5_6], 125688986 [SRSF7]) by phosphorylation.
* PIK3CA group (PIK3CA, PIK3CB, PIK3CD, PIK3R2, PIK3R1, PIK3R3) activates Phosphatidylinositol-3,4,5-trisphosphate.
* Phosphatidylinositol-3,4,5-trisphosphate activates AKT3/AKT1.
* AKT3/AKT1 inhibits the complex of TSC1 + TSC2.
* The complex of TSC1 + TSC2 inhibits RHEB.
* RHEB activates MTOR.
* MTOR inhibits EIF4EBP1.
* FASLG activates FAS.
* FAS activates FADD.
* FADD activates 125696903 [CASP8]/125696904 [CASP8].
* 125696903 [CASP8]/125696904 [CASP8] activates CASP3 and BID.
* BID activates BAK1.
* BAK1 activates 125695713 [CYC].
* 125695713 [CYC] activates CASP9/125703493 [CASP9].
* CASP9/125703493 [CASP9] activates CASP3.
* TNFRSF1A indirectly activates TRADD.
* TRADD activates FADD.
* BCL2 inhibits BAK1.
* APAF1 activates CASP9/125703493 [CASP9].

## Genes
* PIK3CA (125697457): phosphatidylinositol 4,5-bisphosphate 3-kinase catalytic subunit alpha isoform [K00922; EC 2.7.1.153]
* PIK3CB (125697863): phosphatidylinositol 4,5-bisphosphate 3-kinase catalytic subunit beta isoform isoform X1 [K00922; EC 2.7.1.153]
* PIK3CD (125703469): phosphatidylinositol 4,5-bisphosphate 3-kinase catalytic subunit delta isoform [K00922; EC 2.7.1.153]
* RNASEL (125693451): ribonuclease L [K01165]
* APAF1 (125688057): apoptotic protease-activating factor [K02084]
* BCL2 (125690650): apoptosis regulator Bcl-2 [K02161]
* CASP3 (125692760): caspase-3 [K02187; EC 3.4.22.56]
* FADD (125695241): FAS-associated death domain protein [K02373]
* NFKB1 (125691561): LOW QUALITY PROTEIN: nuclear factor NF-kappa-B p105 subunit [K02580]
* PIK3R2 (125685084): phosphatidylinositol 3-kinase regulatory subunit beta [K02649]
* PIK3R1 (125686542): phosphatidylinositol 3-kinase regulatory subunit alpha isoform X1 [K02649]
* PIK3R3 (125694122): phosphatidylinositol 3-kinase regulatory subunit gamma isoform X1 [K02649]
* TNFRSF1A (125686210): tumor necrosis factor receptor superfamily member 1A isoform X1 [K03158]
* TRADD (125699220): tumor necrosis factor receptor type 1-associated DEATH domain protein [K03171]
* TRAF2 (125702608): TNF receptor-associated factor 2 isoform X1 [K03173; EC 2.3.2.27]
* TRAF3 (125694526): TNF receptor-associated factor 3 [K03174]
* TRAF6 (125694458): TNF receptor-associated factor 6 [K03175; EC 2.3.2.27]
* EIF2S1 (125694385): translation initiation factor 2 subunit 1 [K03237]
* EIF2B1 (125701844): translation initiation factor eIF-2B subunit alpha [K03239]
* EIF2B5 (125697655): translation initiation factor eIF-2B subunit epsilon [K03240]
* EIF2B3 (125693282): translation initiation factor eIF-2B subunit gamma [K03241]
* EIF2B4 (125689698): translation initiation factor eIF-2B subunit delta [K03680]
* EIF2B2 (125694817): translation initiation factor eIF-2B subunit beta [K03754]
* C3 (125687481): complement C3 [K03990]
* C5 (125702657): complement component 5 [K03994]
* FASLG (125693084): tumor necrosis factor ligand superfamily member 6 [K04389]
* FAS (125693580): tumor necrosis factor receptor superfamily member 6 [K04390]
* 125696903: caspase-8-like isoform X1 [K04398; EC 3.4.22.61]
* 125696904: caspase-8-like [K04398; EC 3.4.22.61]
* CASP9 (125703304): caspase-9 [K04399; EC 3.4.22.62]
* 125703493: uncharacterized protein LOC125703493 [K04399; EC 3.4.22.62]
* TAB1 (125698389): TGF-beta-activated kinase 1 and MAP3K7-binding protein 1 [K04403]
* TAB2 (125689225): TGF-beta-activated kinase 1 and MAP3K7-binding protein 2 isoform X1 [K04404]
* MAP3K7 (125689969): mitogen-activated protein kinase kinase kinase 7 isoform X1 [K04427; EC 2.7.11.25]
* JAK2 (125686587): tyrosine-protein kinase JAK2 isoform X1 [K04447; EC 2.7.10.2]
* AKT3 (125689872): RAC-gamma serine/threonine-protein kinase [K04456; EC 2.7.11.1]
* AKT1 (125694568): RAC-alpha serine/threonine-protein kinase [K04456; EC 2.7.11.1]
* CHUK (125693118): inhibitor of nuclear factor kappa-B kinase subunit alpha [K04467; EC 2.7.11.10]
* 125685332: interleukin 1 beta [K04519]
* BCL2L1 (125701188): Bcl-2-like 1 (apoptosis regulator Bcl-X) [K04570]
* IFNG (125688071): interferon gamma [K04687]
* SOCS3 (125702269): suppressor of cytokine signaling 3 [K04696]
* BID (125690319): BH3-interacting domain death agonist [K04726]
* MYD88 (125696192): myeloid differentiation primary response protein MyD88 [K04729]
* IRAK4 (125688635): interleukin-1 receptor-associated kinase 4 isoform X1 [K04733; EC 2.7.11.1]
* NFKBIA (125695262): NF-kappa-B inhibitor alpha [K04734]
* IFNAR1 (125694965): interferon alpha/beta receptor 1 isoform X1 [K05130]
* IFNAR2 (125694980): interferon alpha/beta receptor 2 isoform X1 [K05131]
* IFNGR1 (125688697): interferon gamma receptor 1 [K05132]
* IFNGR2 (125697195): interferon gamma receptor 2 [K05133]
* TLR3 (125691628): toll-like receptor 3 isoform X1 [K05401]
* IL6 (125695972): interleukin-6 [K05405]
* IL12A (125697669): interleukin 12A [K05406]
* TBK1 (125692943): serine/threonine-protein kinase TBK1 [K05410; EC 2.7.11.10]
* 125686989: interferon alpha [K05414]
* 125687311: interferon alpha [K05414]
* 125687312: interferon alpha [K05414]
* 125687313: interferon alpha [K05414]
* 125687314: interferon alpha [K05414]
* 125687315: interferon alpha [K05414]
* 125687316: interferon alpha [K05414]
* 125687310: interferon beta [K05415]
* 125692572: interleukin 12B [K05425]
* IL12B (125700445): interleukin 12B [K05425]
* TAP1 (125686236): antigen peptide transporter 1 [K05653; EC 7.4.2.14]
* TAP2 (125686235): antigen peptide transporter 2 [K05654; EC 7.4.2.14]
* SRC (125701451): proto-oncogene tyrosine-protein kinase Src isoform X1 [K05704; EC 2.7.10.2]
* TICAM1 (125684885): TIR domain-containing adapter molecule 1 [K05842]
* SYK (125687000): tyrosine-protein kinase SYK isoform X1 [K05855; EC 2.7.10.2]
* NECTIN1 (125703563): nectin-1 isoform X1 [K06081]
* PPP1CB (125688760): serine/threonine-protein phosphatase PP1-beta catalytic subunit [K06269; EC 3.1.3.16]
* PPP1CA (125695050): serine/threonine-protein phosphatase PP1-alpha catalytic subunit [K06269; EC 3.1.3.16]
* PPP1CC (125701722): serine/threonine-protein phosphatase PP1-gamma catalytic subunit [K06269; EC 3.1.3.16]
* ITGB3 (125684646): integrin beta-3 [K06493]
* CD74 (125700148): HLA class II histocompatibility antigen gamma chain isoform X1 [K06505]
* 125685947: class I histocompatibility antigen, F10 alpha chain-like [K06751]
* 125686243: class I histocompatibility antigen, F10 alpha chain-like [K06751]
* 125686244: class I histocompatibility antigen, F10 alpha chain-like [K06751]
* 125685950: uncharacterized protein LOC125685950 isoform X1 [K06752]
* 125685951: class II histocompatibility antigen, B-L beta chain-like isoform X1 [K06752]
* 125686249: class II histocompatibility antigen, B-L beta chain-like [K06752]
* 125686250: class II histocompatibility antigen, B-L beta chain-like [K06752]
* 125686251: class II histocompatibility antigen, M alpha chain-like [K06752]
* 125686252: HLA class II histocompatibility antigen, DM beta chain-like isoform X1 [K06752]
* MTOR (125703316): serine/threonine-protein kinase mTOR [K07203; EC 2.7.11.1]
* EIF4EBP1 (125685311): eukaryotic translation initiation factor 4E-binding protein 1 [K07205]
* TSC1 (125702418): tuberous sclerosis 1 [K07206]
* TSC2 (125700990): tuberous sclerosis 2 [K07207]
* RHEB (125696187): Ras homolog enriched in brain [K07208]
* IKBKB (125685336): inhibitor of nuclear factor kappa-B kinase subunit beta [K07209; EC 2.7.11.10]
* IKBKE (125684171): inhibitor of nuclear factor kappa-B kinase subunit epsilon isoform X1 [K07211; EC 2.7.11.10]
* PTPN11 (125701740): tyrosine-protein phosphatase non-receptor type 11 isoform X1 [K07293; EC 3.1.3.48]
* 125703357: tyrosine-protein phosphatase non-receptor type 11-like [K07293; EC 3.1.3.48]
* B2M (125698267): beta-2-microglobulin [K08055]
* PDIA3 (125698296): protein disulfide-isomerase A3 [K08056; EC 5.3.4.1]
* CALR3 (125684887): calreticulin [K08057]
* 125686234: TAP binding protein (tapasin) [K08058]
* 125695713: cytochrome c [K08738]
* POU2F1 (125686317): POU domain, class 2, transcription factor 1 isoform X1 [K09364]
* POU2F3 (125703534): POU domain, class 2, transcription factor 3 [K09364]
* IRF7 (125694397): interferon regulatory factor 7 isoform X1 [K09447]
* TRAF5 (125689316): TNF receptor-associated factor 5 isoform X1 [K09849]
* 125698236: protein PML-like [K10054; EC 2.3.2.-]
* PML (125698237): protein PML isoform X1 [K10054; EC 2.3.2.-]
* 125691799: toll-like receptor 2 type-1 [K10159]
* TLR2 (125691800): toll-like receptor 2 [K10159]
* JAK1 (125692986): tyrosine-protein kinase JAK1 [K11217; EC 2.7.10.2]
* TYK2 (125687688): non-receptor tyrosine-protein kinase TYK2 isoform X1 [K11219; EC 2.7.10.2]
* STAT1 (125697226): signal transducer and activator of transcription 1-alpha/beta [K11220]
* STAT2 (125685612): LOW QUALITY PROTEIN: signal transducer and activator of transcription 2 [K11221]
* 125703104: C-C motif chemokine 5 [K12499]
* IFIH1 (125697191): LOW QUALITY PROTEIN: interferon-induced helicase C domain-containing protein 1 [K12647; EC 5.6.2.6]
* MAVS (125692728): mitochondrial antiviral-signaling protein [K12648]
* STING1 (125700077): stimulator of interferon genes protein [K12654]
* CARD9 (125702452): caspase recruitment domain-containing protein 9 [K12794]
* ALYREF (125702162): THO complex subunit 4 [K12881]
* SRSF1 (125702972): serine/arginine-rich splicing factor 1 [K12890]
* SRSF2 (125702057): serine/arginine-rich splicing factor 2 [K12891]
* SRSF3 (125684219): serine/arginine-rich splicing factor 3 [K12892]
* 125694651: serine/arginine-rich splicing factor 5-like isoform X1 [K12893]
* SRSF5 (125695410): serine/arginine-rich splicing factor 5 isoform X1 [K12893]
* SRSF6 (125701097): serine/arginine-rich splicing factor 6 isoform X1 [K12893]
* SRSF4 (125703778): serine/arginine-rich splicing factor 4 [K12893]
* 125688986: serine/arginine-rich splicing factor 7-like isoform X1 [K12896]
* SRSF7 (125689264): serine/arginine-rich splicing factor 7 [K12896]
* BAK1 (125684299): bcl-2 homologous antagonist/killer [K14021]
* SRPK1 (125684004): SRSF protein kinase 1 isoform X1 [K15409; EC 2.7.11.1]
* BIRC2 (125690379): baculoviral IAP repeat-containing protein 2 [K16060]
* EIF2AK2 (125689920): interferon-induced, double-stranded RNA-activated protein kinase isoform X1 [K16195; EC 2.7.11.1]
* CGAS (125689730): cyclic GMP-AMP synthase [K17834; EC 2.7.7.86]
* HCFC2 (125690820): host cell factor 2 [K27390]
